Target: A6K673
Organism: Rattus norvegicus (translated from human by orthology)
Evidence: text mining, prediction, high-throughput screens or automatic expansion of pathway diagrams; not curated as such by hand
Identifier: A6K673

Text-mined or predicted regulation:
1. Jun (Transcription factor Jun) induces transcription of A6K673 [ExTRI; PMID 19671684]
2. Myc (Myc proto-oncogene protein) induces transcription of A6K673 [ExTRI; PMID 22330139]
3. Nfatc3 (Nuclear factor of activated T-cells, cytoplasmic 3) induces transcription of A6K673 [ExTRI; PMID 19671684]
4. Transcription factors without a cited paper, each regulates transcription of A6K673: A0A8I5ZMQ8, A6HC66, Esr1, Fos, Foxa1, Gata3, Hnf4a, Mitf, Tfap2c [PAZAR, DoRothEA confidence D]